Pathway: Carbon fixation pathways in prokaryotes - Sphingomonas koreensis
KEGG pathway skr00720
Organism: Sphingomonas koreensis (Prokaryotes > Bacteria > Alphaproteobacteria > Sphingomonas)
The steps and any description are KEGG's general ones. This genome's genes are matched to them by orthology.
Class: Metabolism > Energy metabolism

## Phosphate acetyltransferase-acetate kinase pathway, acetyl-CoA => acetate (module M00579, complete in this genome)
1. Acetyl-CoA <=> Acetyl phosphate. Acetyl-CoA + Orthophosphate <=> CoA + Acetyl phosphate (R00230, EC 2.3.1.8). Catalysed by phosphate acetyltransferase: BRX40_01930.
2. Acetyl phosphate <=> Acetate. ATP + Acetate <=> ADP + Acetyl phosphate (R00315, EC 2.7.2.1). Catalysed by acetate kinase: BRX40_01935.

## Reductive citrate cycle (Arnon-Buchanan cycle) (module M00173, partly present)
1. Acetyl-CoA => Pyruvate. 2 Reduced ferredoxin + Acetyl-CoA + CO2 + 2 H+ <=> 2 Oxidized ferredoxin + Pyruvate + CoA (R01196, EC 1.2.7.11). Catalysed by 2-oxoglutarate/2-oxoacid ferredoxin oxidoreductase subunit alpha: BRX40_15020; 2-oxoglutarate/2-oxoacid ferredoxin oxidoreductase subunit beta: BRX40_15015.
2. Pyruvate => Phosphoenolpyruvate. ATP + Pyruvate + Orthophosphate <=> AMP + Phosphoenolpyruvate + Diphosphate (R00206, EC 2.7.9.1). Catalysed by pyruvate, orthophosphate dikinase: BRX40_20295.
3. Phosphoenolpyruvate => Oxaloacetate. Orthophosphate + Oxaloacetate <=> H2O + Phosphoenolpyruvate + CO2 (R00345, EC 4.1.1.31). Catalysed by phosphoenolpyruvate carboxylase: BRX40_01100.
4. Oxaloacetate => (S)-Malate. (S)-Malate + NAD+ <=> Oxaloacetate + NADH + H+ (R00342, EC 1.1.1.37). Catalysed by malate dehydrogenase: BRX40_08475.
5. (S)-Malate <=> Fumarate. (S)-Malate <=> Fumarate + H2O (R01082, EC 4.2.1.2). Catalysed by fumarate hydratase, class I: BRX40_19810; fumarate hydratase, class II: BRX40_09605.
6. Fumarate <=> Succinate. Quinone + Succinate <=> Hydroquinone + Fumarate (R02164, EC 1.3.5.1). Catalysed by succinate dehydrogenase flavoprotein subunit: BRX40_08515; succinate dehydrogenase iron-sulfur subunit: BRX40_08505; succinate dehydrogenase cytochrome b subunit: BRX40_08525; succinate dehydrogenase membrane anchor subunit: BRX40_08520.
7. Succinate => Succinyl-CoA. ATP + Succinate + CoA <=> ADP + Orthophosphate + Succinyl-CoA (R00405, EC 6.2.1.5). Catalysed by succinyl-CoA synthetase alpha subunit: BRX40_08465; succinyl-CoA synthetase beta subunit: BRX40_04065.
8. Succinyl-CoA => 2-Oxoglutarate. 2 Reduced ferredoxin + Succinyl-CoA + CO2 + 2 H+ <=> 2 Oxidized ferredoxin + 2-Oxoglutarate + CoA (R01197, EC 1.2.7.11, 1.2.7.3). Catalysed by 2-oxoglutarate/2-oxoacid ferredoxin oxidoreductase subunit alpha: BRX40_15020; 2-oxoglutarate/2-oxoacid ferredoxin oxidoreductase subunit beta: BRX40_15015.
9. 2-Oxoglutarate => Isocitrate. Isocitrate + NADP+ <=> 2-Oxoglutarate + CO2 + NADPH + H+ (R00267, EC 1.1.1.42). Catalysed by isocitrate dehydrogenase: BRX40_14360.
10. Isocitrate => cis-Aconitate. Isocitrate <=> cis-Aconitate + H2O (R01900, EC 4.2.1.3). Catalysed by aconitate hydratase A / 2-methylisocitrate dehydratase: BRX40_20005.
11. cis-Aconitate => Citrate. Citrate <=> cis-Aconitate + H2O (R01325, EC 4.2.1.3). Catalysed by aconitate hydratase A / 2-methylisocitrate dehydratase: BRX40_20005.
12. Citrate => (3S)-Citryl-CoA. Reaction R01322. No gene is listed for this step.
13. (3S)-Citryl-CoA => Oxaloacetate + Acetyl-CoA. Reaction R00354. No gene is listed for this step.

## Further reactions
  Acetyl-CoA => Malonyl-CoA. ATP + Acetyl-CoA + HCO3- <=> ADP + Orthophosphate + Malonyl-CoA (R00742, EC 6.4.1.2). Catalysed by acetyl-CoA carboxylase, biotin carboxylase subunit: BRX40_14860; acetyl-CoA carboxylase carboxyl transferase subunit alpha: BRX40_18650; acetyl-CoA carboxylase carboxyl transferase subunit beta: BRX40_14595; acetyl-CoA carboxylase biotin carboxyl carrier protein: BRX40_14855.
  (S)-Methylmalonyl-CoA => (R)-Methylmalonyl-CoA. (R)-Methylmalonyl-CoA <=> (S)-Methylmalonyl-CoA (R02765, EC 5.1.99.1). Catalysed by methylmalonyl-CoA/ethylmalonyl-CoA epimerase: BRX40_16485.
  (R)-Methylmalonyl-CoA <=> Succinyl-CoA (R00833, EC 5.4.99.2). Catalysed by methylmalonyl-CoA mutase: BRX40_16470.
  Acetoacetyl-CoA => Acetyl-CoA. 2 Acetyl-CoA <=> CoA + Acetoacetyl-CoA (R00238, EC 2.3.1.9). Catalysed by acetyl-CoA C-acetyltransferase: BRX40_00155, BRX40_00210, BRX40_07695, BRX40_09885.
  10-Formyltetrahydrofolate => 5,10-Methenyltetrahydrofolate. 5,10-Methenyltetrahydrofolate + H2O <=> 10-Formyltetrahydrofolate + H+ (R01655, EC 3.5.4.9). Catalysed by methylenetetrahydrofolate dehydrogenase (NADP+) / methenyltetrahydrofolate cyclohydrolase: BRX40_05095.
  5,10-Methenyltetrahydrofolate => 5,10-Methylenetetrahydrofolate. 5,10-Methylenetetrahydrofolate + NADP+ <=> 5,10-Methenyltetrahydrofolate + NADPH (R01220, EC 1.5.1.5). Catalysed by methylenetetrahydrofolate dehydrogenase (NADP+) / methenyltetrahydrofolate cyclohydrolase: BRX40_05095.
  5,10-Methylenetetrahydrofolate => 5-Methyltetrahydrofolate. 5-Methyltetrahydrofolate + NAD+ <=> 5,10-Methylenetetrahydrofolate + NADH + H+ (R07168, EC 1.5.1.54). Catalysed by methylenetetrahydrofolate reductase (NADH): BRX40_09840.
  Acetate => Acetyl-CoA. ATP + Acetate + CoA <=> AMP + Diphosphate + Acetyl-CoA (R00235, EC 6.2.1.1). Catalysed by acetyl-CoA synthetase: BRX40_08600.

## Modules complete in this genome
  Phosphate acetyltransferase-acetate kinase pathway, acetyl-CoA => acetate (M00579)
